# Terpenoid backbone biosynthesis - Candidatus Nitrosymbiomonas proteolyticus
KEGG pathway npy00900
Organism: Candidatus Nitrosymbiomonas proteolyticus (Prokaryotes > Bacteria > Armatimonadota > Nitrosymbiomonas)
Derived from the reference map by orthology, which does not show that the pathway is active here.
Class: Metabolism > Metabolism of terpenoids and polyketides

[C5 isoprenoid biosynthesis, non-mevalonate pathway (module M00096, partly present)]
(1) D-Glyceraldehyde 3-phosphate + Pyruvate <=> 1-Deoxy-D-xylulose 5-phosphate. Pyruvate + D-Glyceraldehyde 3-phosphate <=> 1-Deoxy-D-xylulose 5-phosphate + CO2 (R05636, EC 2.2.1.7). Catalysed by 1-deoxy-D-xylulose-5-phosphate synthase: NPRO_04990.
(2) 1-Deoxy-D-xylulose 5-phosphate => 2-C-Methyl-D-erythritol 4-phosphate. 2-C-Methyl-D-erythritol 4-phosphate + NADP+ <=> 1-Deoxy-D-xylulose 5-phosphate + NADPH + H+ (R05688, EC 1.1.1.267). Catalysed by 1-deoxy-D-xylulose-5-phosphate reductoisomerase: NPRO_00390.
(3) 2-C-Methyl-D-erythritol 4-phosphate => 4-(Cytidine 5'-diphospho)-2-C-methyl-D-erythritol. 2-C-Methyl-D-erythritol 4-phosphate + CTP <=> 4-(Cytidine 5'-diphospho)-2-C-methyl-D-erythritol + Diphosphate (R05633, EC 2.7.7.60). Catalysed by 2-C-methyl-D-erythritol 4-phosphate cytidylyltransferase / 2-C-methyl-D-erythritol 2,4-cyclodiphosphate synthase: NPRO_23970.
(4) 4-(Cytidine 5'-diphospho)-2-C-methyl-D-erythritol => 2-Phospho-4-(cytidine 5'-diphospho)-2-C-methyl-D-erythritol. 4-(Cytidine 5'-diphospho)-2-C-methyl-D-erythritol + ATP <=> 2-Phospho-4-(cytidine 5'-diphospho)-2-C-methyl-D-erythritol + ADP (R05634, EC 2.7.1.148). Catalysed by 4-diphosphocytidyl-2-C-methyl-D-erythritol kinase: NPRO_11070.
(5) 2-Phospho-4-(cytidine 5'-diphospho)-2-C-methyl-D-erythritol => 2-C-Methyl-D-erythritol 2,4-cyclodiphosphate. 2-Phospho-4-(cytidine 5'-diphospho)-2-C-methyl-D-erythritol <=> 2-C-Methyl-D-erythritol 2,4-cyclodiphosphate + CMP (R05637, EC 4.6.1.12). Catalysed by 2-C-methyl-D-erythritol 4-phosphate cytidylyltransferase / 2-C-methyl-D-erythritol 2,4-cyclodiphosphate synthase: NPRO_23970.
(6) 2-C-Methyl-D-erythritol 2,4-cyclodiphosphate => 1-Hydroxy-2-methyl-2-butenyl 4-diphosphate. 2-C-Methyl-D-erythritol 2,4-cyclodiphosphate + 2 Reduced ferredoxin <=> 1-Hydroxy-2-methyl-2-butenyl 4-diphosphate + H2O + 2 Oxidized ferredoxin (R08689, EC 1.17.7.1). Catalysed by (E)-4-hydroxy-3-methylbut-2-enyl-diphosphate synthase: NPRO_16150. Alternatively: 1-Hydroxy-2-methyl-2-butenyl 4-diphosphate + H2O + Oxidized flavodoxin <=> 2-C-Methyl-D-erythritol 2,4-cyclodiphosphate + Reduced flavodoxin (R10859, EC 1.17.7.3). Catalysed by (E)-4-hydroxy-3-methylbut-2-enyl-diphosphate synthase: NPRO_16150.
(7) 1-Hydroxy-2-methyl-2-butenyl 4-diphosphate => Isopentenyl diphosphate. 1-Hydroxy-2-methyl-2-butenyl 4-diphosphate + 2 Reduced ferredoxin + 2 H+ <=> Isopentenyl diphosphate + 2 Oxidized ferredoxin + H2O (R05884, EC 1.17.7.4). Catalysed by 4-hydroxy-3-methylbut-2-en-1-yl diphosphate reductase: NPRO_20080.
(8) Isopentenyl diphosphate <=> Dimethylallyl diphosphate. Reaction R01123. No gene is listed for this step.

[C10-C20 isoprenoid biosynthesis, bacteria (module M00364, partly present)]
(1) Dimethylallyl diphosphate + Isopentenyl diphosphate => Geranyl diphosphate. Dimethylallyl diphosphate + Isopentenyl diphosphate <=> Diphosphate + Geranyl diphosphate (R01658, EC 2.5.1.1). Catalysed by geranylgeranyl diphosphate synthase, type II: NPRO_04390.
(2) Geranyl diphosphate + Isopentenyl diphosphate => trans,trans-Farnesyl diphosphate. Geranyl diphosphate + Isopentenyl diphosphate <=> Diphosphate + trans,trans-Farnesyl diphosphate (R02003, EC 2.5.1.10). Catalysed by geranylgeranyl diphosphate synthase, type II: NPRO_04390.
(3) trans,trans-Farnesyl diphosphate + Isopentenyl diphosphate => Geranylgeranyl diphosphate. trans,trans-Farnesyl diphosphate + Isopentenyl diphosphate <=> Diphosphate + Geranylgeranyl diphosphate (R02061, EC 2.5.1.29). Catalysed by geranylgeranyl diphosphate synthase, type II: NPRO_04390.

[Further reactions]
Acetyl-CoA <=> Acetoacetyl-CoA. 2 Acetyl-CoA <=> CoA + Acetoacetyl-CoA (R00238, EC 2.3.1.9). Catalysed by acetyl-CoA C-acetyltransferase: NPRO_24980.
trans-Anhydromevalonate 5-phosphate => Isopentenyl phosphate. trans-Anhydromevalonate 5-phosphate <=> Isopentenyl phosphate + CO2 (R12895, EC 4.1.1.126). Catalysed by flavin prenyltransferase: NPRO_14200.
1-Hydroxy-2-methyl-2-butenyl 4-diphosphate => Dimethylallyl diphosphate. Dimethylallyl diphosphate + 2 Oxidized ferredoxin + H2O <=> 1-Hydroxy-2-methyl-2-butenyl 4-diphosphate + 2 Reduced ferredoxin + 2 H+ (R08210, EC 1.17.7.4). Catalysed by 4-hydroxy-3-methylbut-2-en-1-yl diphosphate reductase: NPRO_20080.
trans,trans-Farnesyl diphosphate => di-trans,poly-cis-Undecaprenyl diphosphate. trans,trans-Farnesyl diphosphate + 8 Isopentenyl diphosphate <=> di-trans,poly-cis-Undecaprenyl diphosphate + 8 Diphosphate (R06447, EC 2.5.1.31). Catalysed by undecaprenyl diphosphate synthase: NPRO_21370.
trans,trans-Farnesyl diphosphate => all-trans-Octaprenyl diphosphate. trans,trans-Farnesyl diphosphate + 5 Isopentenyl diphosphate <=> all-trans-Octaprenyl diphosphate + 5 Diphosphate (R09248, EC 2.5.1.90). Catalysed by octaprenyl-diphosphate synthase: NPRO_10170.

[Other genes on the map]
NPRO_12430: ribosomal protein S1 [K02945]
